UDP-alpha-D-xylose biosynthesis in Bradyrhizobium forestalis

Class: Nucleotide-sugar biosynthesis. Proteins placed by automatic annotation (unreviewed entries).

Other members. Genes: CVM73_21705 (A0A2M8R609)
